# Amino acid metabolism > biosynthesis > aspartate family > aspartate-derived amino acids > isoleucine > acetolactate synthase complex > regulatory subunit

Organism: Vaccinium macrocarpon
Source: MapMan bin assignment (PLAZA 5.0)

Genes assigned to this bin (1):
- vmacro00714

Identifier: 4.1.2.2.8.3.2
Parent bin: Amino acid metabolism > biosynthesis > aspartate family > aspartate-derived amino acids > isoleucine > acetolactate synthase complex
